One subsystem of 16bestgem Fragilariopsis cylindrus, a genome-scale metabolic model of Fragilariopsis cylindrus: 4 reactions and 6 genes.

1. Palmitoyl-CoA:L-serine C-palmitoyltransferase (decarboxylating)
   palmitoyl-CoA + L-serine + H+ → 3-dehydrosphinganine + CO2 + CoA  (cytosol)
   Genes: (FRACYDRAFT_197039) or (FRACYDRAFT_197110)

2. Sphinganine:NADP+ 3-oxidoreductase
   3-dehydrosphinganine + NADPH + H+ → sphinganine + NADP+  (cytosol)
   Genes: FRACYDRAFT_223558

3. RXN-7792
   an acyl-CoA + sphinganine → a dihydroceramide + CoA + H+  (cytosol)
   Genes: (FRACYDRAFT_187842) or (FRACYDRAFT_246689)

4. RXN-16332
   a dihydroceramide + dioxygen + 2 a ferrocytochrome b5 + 2 H+ → a sphingosine ceramide + 2 a ferricytochrome b5 + 2 H2O  (cytosol)
   Genes: FRACYDRAFT_269456

Genes: FRACYDRAFT_223558, FRACYDRAFT_269456, FRACYDRAFT_187842, FRACYDRAFT_246689, FRACYDRAFT_197039, FRACYDRAFT_197110

Subsystem: ceramide de novo biosynthesis